Fe-Mo cofactor biosynthesis in Faecalibacter rhinopitheci

Class: Cofactor biosynthesis. Proteins placed by automatic annotation (unreviewed entries).

Other members. Genes: IM532_12750 (A0A8J7FRK1)
